Organism: Setaria viridis
Source: MapMan bin assignment (PLAZA 5.0)

Genes assigned to this bin (1):
- LOC117863907 (anaphase-promoting complex subunit 2)

MapMan bin: Cell cycle organisation > mitosis and meiosis > metaphase to anaphase transition > Anaphase-Promoting Complex/Cyclosome (APC/C)-dependent ubiquitination > APC/C E3 ubiquitin protein ligase complex > catalytic core subcomplex > scaffold component APC2
Identifier: 13.3.3.1.1.3.1
Parent bin: Cell cycle organisation > mitosis and meiosis > metaphase to anaphase transition > Anaphase-Promoting Complex/Cyclosome (APC/C)-dependent ubiquitination > APC/C E3 ubiquitin protein ligase complex > catalytic core subcomplex
